MapMan bin: Solute transport > carrier-mediated transport > TOC superfamily > transport protein (TSUP)
Species: Triticum turgidum
Database: MapMan bin assignment (PLAZA 5.0)
Identifier: 24.2.6.2
Parent bin: Solute transport > carrier-mediated transport > TOC superfamily

Genes assigned to this bin (13):
TRITD3Av1G202530, TRITD7Av1G036120, TRITD5Bv1G114020, TRITD3Av1G281030, TRITD3Bv1G229690, TRITD4Av1G048390, TRITD3Bv1G276720, TRITD4Bv1G018300, TRITD5Av1G134920, TRITD4Bv1G123840, TRITD4Av1G188280, TRITD7Bv1G007660, TRITD7Av1G016390
